Organism: Neisseria gonorrhoeae NCCP11945. Proteins placed by automatic annotation (unreviewed entries).

Member: lipid IVA 3-deoxy-D-manno-octulosonic acid transferase (EC 2.4.99.12). Genes: NGK_2338 (B4RPR5)
  lipid IVA (E. coli) + CMP-3-deoxy-beta-D-manno-octulosonate = alpha-Kdo-(2->6)-lipid IVA (E. coli) + CMP + H(+) [RHEA:28066]

Pathway: LPS core biosynthesis (bacterial outer membrane biogenesis) in Neisseria gonorrhoeae NCCP11945.
